Organism: Sanguibacter gelidistatuariae. Proteins placed by automatic annotation (unreviewed entries).

Other members. Genes: SAMN05216410_2773 (A0A1G6RTK4)

Pathway: phytoene biosynthesis (carotenoid biosynthesis) in Sanguibacter gelidistatuariae.
